Pathway: GnRH secretion - Puma concolor (puma)
KEGG pathway pcoo04929
Organism: Puma concolor (puma) (Eukaryotes > Animals > Mammals > Carnivora)
Derived from the reference map by orthology, which does not show that the pathway is active here.
Class: Organismal Systems > Endocrine system

Interactions and regulation (reference wiring, genes placed by orthology):
- Key: -> activation, -| inhibition, => induced expression, =| repressed expression, --- binding, -+- dissociation, ..> indirect effect, -/- lost interaction, ... state change.
- CACNA1G/CACNA1I is linked to TRPC1/TRPC4/TRPC5 (relation type not given)
- GABBR2/GABBR1 is linked to KCNJ11 group (KCNJ11, KCNJ3, KCNJ6, KCNJ5) (relation type not given)
- 112868673 [GNAQ] is linked to PLCB3 group (PLCB3, PLCB2, PLCB4, PLCB1) (relation type not given)
- PLCB3 group is linked to Diacylglycerol and D-myo-Inositol 1,4,5-trisphosphate (relation type not given)
- Diacylglycerol is linked to PRKCA/PRKCB/PRKCG, TRPC1/TRPC4/TRPC5 and KCNJ11 group (relation type not given)
- PRKCA/PRKCB/PRKCG is linked to KRAS/NRAS and KCNN2/KCNN4 (relation type not given)
- KRAS/NRAS is linked to RAF1 (relation type not given)
- RAF1 is linked to MAP2K1/MAP2K2 (relation type not given)
- MAP2K1/MAP2K2 is linked to MAPK3/MAPK1 (relation type not given)
- MAPK3/MAPK1 is linked to GNRH2P (relation type not given)
- D-myo-Inositol 1,4,5-trisphosphate is linked to ITPR1/ITPR2/ITPR3 (relation type not given)
- ITPR1/ITPR2/ITPR3 is linked to Calcium cation (relation type not given)
- Calcium cation is linked to PRKCA/PRKCB/PRKCG (relation type not given)
- Estradiol-17beta is linked to KISS1 (relation type not given)
- Testosterone is linked to KISS1 (relation type not given)
- ARRB1 is linked to MAPK3/MAPK1 (relation type not given)
- Estradiol-17beta is linked to ESR2 and GPER1 (relation type not given)
- ESR2 is linked to CACNA1G and CACNA1I (relation type not given)
- PIK3R1 group (PIK3R1, PIK3R3, PIK3CD, PIK3CB, PIK3CA) is linked to AKT2/AKT3 (relation type not given)
- AKT2/AKT3 is linked to GNRH2P (relation type not given)

Genes:
- PIK3CD (112848856): phosphatidylinositol 4,5-bisphosphate 3-kinase catalytic subunit delta isoform [K00922; EC 2.7.1.153]
- PIK3CB (112849397): phosphatidylinositol 4,5-bisphosphate 3-kinase catalytic subunit beta isoform [K00922; EC 2.7.1.153]
- PIK3CA (112849524): phosphatidylinositol 4,5-bisphosphate 3-kinase catalytic subunit alpha isoform [K00922; EC 2.7.1.153]
- PIK3R1 (112861619): phosphatidylinositol 3-kinase regulatory subunit alpha isoform X1 [K02649]
- PIK3R3 (112868847): phosphoinositide-3-kinase regulatory subunit alpha/beta/delta [K02649]
- PRKCA (112864470): LOW QUALITY PROTEIN: protein kinase C alpha type [K02677; EC 2.7.11.13]
- GPER1 (112860132): G-protein coupled estrogen receptor 1 [K04246]
- RAF1 (112859466): RAF proto-oncogene serine/threonine-protein kinase isoform X1 [K04366; EC 2.7.11.1]
- MAP2K1 (112855545): dual specificity mitogen-activated protein kinase kinase 1 [K04368; EC 2.7.12.2]
- MAP2K2 (112852828): dual specificity mitogen-activated protein kinase kinase 2 [K04369; EC 2.7.12.2]
- MAPK3 (112856394): mitogen-activated protein kinase 3 [K04371; EC 2.7.11.24]
- MAPK1 (112870302): mitogen-activated protein kinase 1 [K04371; EC 2.7.11.24]
- ARRB1 (112865543): beta-arrestin-1 isoform X1 [K04439]
- AKT2 (112851313): RAC-beta serine/threonine-protein kinase [K04456; EC 2.7.11.1]
- AKT3 (112863208): RAC-gamma serine/threonine-protein kinase [K04456; EC 2.7.11.1]
- GABBR2 (112852537): gamma-aminobutyric acid type B receptor subunit 2 [K04615]
- GABBR1 (112853616): LOW QUALITY PROTEIN: gamma-aminobutyric acid type B receptor subunit 1 [K04615]
- 112868673: guanine nucleotide-binding protein G(q) subunit alpha isoform X1 [K04634]
- CACNA1C (112867221): voltage-dependent L-type calcium channel subunit alpha-1C [K04850]
- CACNA1D (112852481): voltage-dependent L-type calcium channel subunit alpha-1D [K04851]
- CACNA1F (112871144): voltage-dependent L-type calcium channel subunit alpha-1F isoform X1 [K04853]
- CACNA1G (112852574): LOW QUALITY PROTEIN: voltage-dependent T-type calcium channel subunit alpha-1G [K04854]
- CACNA1I (112863441): LOW QUALITY PROTEIN: voltage-dependent T-type calcium channel subunit alpha-1I [K04856]
- CACNA1S (112857700): LOW QUALITY PROTEIN: voltage-dependent L-type calcium channel subunit alpha-1S [K04857]
- KCNN2 (112860966): potassium intermediate/small conductance calcium-activated channel subfamily N member 2 [K04943]
- KCNN4 (112851408): potassium intermediate/small conductance calcium-activated channel subfamily N member 4 [K04945]
- HCN1 (112860470): hyperpolarization activated cyclic nucleotide-gated potassium channel 1 [K04954]
- ITPR1 (112858201): inositol 1,4,5-trisphosphate receptor type 1 isoform X1 [K04958]
- ITPR2 (112867360): inositol 1,4,5-trisphosphate receptor type 2 [K04959]
- ITPR3 (112862849): inositol 1,4,5-trisphosphate receptor type 3 [K04960]
- TRPC1 (112849358): short transient receptor potential channel 1 isoform X1 [K04964]
- TRPC4 (112860239): transient receptor potential cation channel subfamily C member 4 [K04967]
- TRPC5 (112870896): short transient receptor potential channel 5 [K04968]
- KCNJ3 (112865957): G protein-activated inward rectifier potassium channel 1 [K04997]
- KCNJ5 (112865404): G protein-activated inward rectifier potassium channel 4 [K04999]
- KCNJ6 (112849482): G protein-activated inward rectifier potassium channel 2 [K05000]
- KCNJ11 (112865411): potassium inwardly-rectifying channel subfamily J member 11 [K05004]
- GNRH2P (112869573): LOW QUALITY PROTEIN: progonadoliberin-2 [K05252]
- PLCB3 (112851908): LOW QUALITY PROTEIN: 1-phosphatidylinositol 4,5-bisphosphate phosphodiesterase beta-3 [K05858; EC 3.1.4.11]
- PLCB2 (112855622): 1-phosphatidylinositol 4,5-bisphosphate phosphodiesterase beta-2 [K05858; EC 3.1.4.11]
- PLCB4 (112869362): 1-phosphatidylinositol 4,5-bisphosphate phosphodiesterase beta-4 [K05858; EC 3.1.4.11]
- PLCB1 (112869587): 1-phosphatidylinositol 4,5-bisphosphate phosphodiesterase beta-1 [K05858; EC 3.1.4.11]
- SPP1 (112858129): secreted phosphoprotein 1 [K06250]
- KRAS (112868012): GTPase KRas isoform X1 [K07827]
- NRAS (112848478): GTPase NRas [K07828]
- CGA (112862269): glycoprotein hormones alpha chain [K08522]
- ESR2 (112855128): estrogen receptor beta [K08551]
- PRKCB (112853117): protein kinase C beta type [K19662; EC 2.7.11.13]
- PRKCG (112850908): protein kinase C gamma type [K19663; EC 2.7.11.13]
- KISS1 (112857722): metastasis-suppressor KiSS-1 [K23140]
